Mycobactin biosynthesis in Mycobacterium shinjukuense

Class: Siderophore biosynthesis. Proteins placed by automatic annotation (unreviewed entries).

Other members. Genes: MSHI_08300 (A0A7I7MKV0), MSHI_08310 (A0A7I7MLA6), MSHI_08290 (A0A7I7MN74)
